# Vesicle trafficking > ER export trafficking > vesicle tethering > TRAPP-I tethering complex

Organism: Lolium perenne
Source: MapMan bin assignment (PLAZA 5.0)

Vesicle trafficking > ER export trafficking > vesicle tethering > TRAPP-I tethering complex > component TRAPPC1/BET5 (1):
- V3.Lp_chr3_0G6586

Vesicle trafficking > ER export trafficking > vesicle tethering > TRAPP-I tethering complex > component TRAPPC2/TRS20 (3):
- V3.Lp_chr1_0G7860
- V3.Lp_chr2_0G17356
- V3.Lp_chr6_0G11818

Vesicle trafficking > ER export trafficking > vesicle tethering > TRAPP-I tethering complex > component TRAPPC3/BET3 (1):
V3.Lp_chr2_0G3784

Vesicle trafficking > ER export trafficking > vesicle tethering > TRAPP-I tethering complex > component TRAPPC4/TRS23 (1):
V3.Lp_chr2_0G10738

Vesicle trafficking > ER export trafficking > vesicle tethering > TRAPP-I tethering complex > component TRAPPC5/TRS31 (1):
V3.Lp_chr2_0G7896

Vesicle trafficking > ER export trafficking > vesicle tethering > TRAPP-I tethering complex > component TRAPPC6/TRS33 (1):
V3.Lp_chr5_0G10204

Identifier: 22.1.3.1
Parent bin: Vesicle trafficking > ER export trafficking > vesicle tethering
Child terms with annotated genes: Vesicle trafficking > ER export trafficking > vesicle tethering > TRAPP-I tethering complex > component TRAPPC1/BET5 (1); Vesicle trafficking > ER export trafficking > vesicle tethering > TRAPP-I tethering complex > component TRAPPC2/TRS20 (3); Vesicle trafficking > ER export trafficking > vesicle tethering > TRAPP-I tethering complex > component TRAPPC3/BET3 (1); Vesicle trafficking > ER export trafficking > vesicle tethering > TRAPP-I tethering complex > component TRAPPC4/TRS23 (1); Vesicle trafficking > ER export trafficking > vesicle tethering > TRAPP-I tethering complex > component TRAPPC5/TRS31 (1); Vesicle trafficking > ER export trafficking > vesicle tethering > TRAPP-I tethering complex > component TRAPPC6/TRS33 (1)
